Organism: Pycnococcus provasolii. Proteins placed by automatic annotation (unreviewed entries).

Other members. Genes: PPROV_000350600 (A0A830HE09)

Pathway: chlorophyll degradation (porphyrin-containing compound metabolism) in Pycnococcus provasolii.
